Organism: Eubacterium oxidoreducens. Proteins placed by automatic annotation (unreviewed entries).

Sub-pathway: L-homoserine from L-aspartate
Step 1 of 3: aspartate kinase (EC 2.7.2.4). Genes: SAMN02910417_02478 (A0A1G6CKI1)
  L-aspartate + ATP = 4-phospho-L-aspartate + ADP [RHEA:23776]
Step 3 of 3: homoserine dehydrogenase (EC 1.1.1.3). Genes: SAMN02910417_02479 (A0A1G6CKI5)
  L-homoserine + NADP(+) = L-aspartate 4-semialdehyde + NADPH + H(+) [RHEA:15761]

Sub-pathway: L-methionine from L-homocysteine (MetH route)
Step 1 of 1: methionine synthase (EC 2.1.1.13). Genes: SAMN02910417_00961 (A0A1G6AWC1)
  (6S)-5-methyl-5,6,7,8-tetrahydrofolate + L-homocysteine = (6S)-5,6,7,8-tetrahydrofolate + L-methionine [RHEA:11172]

Sub-pathway: O-acetyl-L-homoserine from L-homoserine
Step 1 of 1: homoserine O-acetyltransferase (EC 2.3.1.31). Genes: metAA (SAMN02910417_01823, A0A1G6BVW5)
  L-homoserine + acetyl-CoA = O-acetyl-L-homoserine + CoA [RHEA:13701]

Pathway: L-methionine biosynthesis via de novo pathway (amino-acid biosynthesis) in Eubacterium oxidoreducens.
